Organism: Crypturellus undulatus. Proteins placed by automatic annotation (unreviewed entries).

Sub-pathway: selenocysteinyl-tRNA(Sec) from L-seryl-tRNA(Sec) (archaeal/eukaryal route)
Step 2 of 2: O-phospho-L-seryl-tRNA(Sec):L-selenocysteinyl-tRNA synthase (EC 2.9.1.2). Genes: Sepsecs (CRYUND_R08079, A0A7K4LFZ1)
  O-phospho-L-seryl-tRNA(Sec) + selenophosphate + H2O = L-selenocysteinyl-tRNA(Sec) + 2 phosphate [RHEA:25041]

Pathway: selenocysteinyl-tRNA(Sec) biosynthesis (aminoacyl-trna biosynthesis) in Crypturellus undulatus.
